One subsystem of AGORA2 Atopobium vaginae CMW7778A, a genome-scale metabolic model of Atopobium vaginae CMW7778A, version 2.01: 3 reactions and 4 genes.

1. Arogenate dehydrogenase (NAD+), EC 1.3.1.43
   L-Arogenate + NAD+ ⇌ CO2 + NADH + L-tyrosine  (cytosol)
   Genes: HMPREF3232_RS01905
   MetaNetX MNXR7251

2. Arogenate dehydrogenase (NADP+), EC 1.3.1.78
   L-Arogenate + NADP+ ⇌ CO2 + NADPH + L-tyrosine  (cytosol)
   Genes: HMPREF3232_RS01905
   MetaNetX MNXR8606

3. Tyrosine Transaminase, EC 2.6.1.1, 2.6.1.5, 2.6.1.57, 2.6.1.9
   2-Oxoglutarate + L-tyrosine ⇌ 3-(4-hydroxyphenyl)pyruvate + L-glutamate  (cytosol)
   Genes: (HMPREF3232_RS01565 or HMPREF3232_RS05020 or HMPREF3232_RS04250) or HMPREF3232_RS04250
   KEGG R00734; MetaNetX MNXR105000

Subsystem: Tyrosine metabolism